Organism: Rhodopseudomonas rhenobacensis. Proteins placed by automatic annotation (unreviewed entries).

Member: glycine hydroxymethyltransferase (EC 2.1.2.1); D-alanine 2-hydroxymethyltransferase (EC 2.1.2.7). Genes: glyA (HNR60_000436, A0A7W7Z0G4)
  (6R)-5,10-methylene-5,6,7,8-tetrahydrofolate + glycine + H2O = (6S)-5,6,7,8-tetrahydrofolate + L-serine [RHEA:15481]
  (6R)-5,10-methylene-5,6,7,8-tetrahydrofolate + D-alanine + H2O = 2-methylserine + (6S)-5,6,7,8-tetrahydrofolate [RHEA:10064]
Member: methylenetetrahydrofolate reductase (NADH) (EC 1.5.1.54); methylenetetrahydrofolate reductase [NAD(P)H] (EC 1.5.1.20). Genes: HNR60_002093 (A0A7W7Z3N3)
  (6S)-5-methyl-5,6,7,8-tetrahydrofolate + NAD(+) = (6R)-5,10-methylene-5,6,7,8-tetrahydrofolate + NADH + H(+) [RHEA:19821]
Member: methenyltetrahydrofolate cyclohydrolase (EC 3.5.4.9); methylenetetrahydrofolate dehydrogenase (NADP(+)) (EC 1.5.1.5). Genes: folD (HNR60_000126, A0A7W7YZY4)
  (6R)-5,10-methenyltetrahydrofolate + H2O = (6R)-10-formyltetrahydrofolate + H(+) [RHEA:23700]
  (6R)-5,10-methylene-5,6,7,8-tetrahydrofolate + NADP(+) = (6R)-5,10-methenyltetrahydrofolate + NADPH [RHEA:22812]

Pathway: tetrahydrofolate interconversion (one-carbon metabolism) in Rhodopseudomonas rhenobacensis.
